# Chromatin organisation > histone chaperone activities > CAF1 histone chaperone complex > component CAF1c/MSI

Organism: Utricularia gibba
Source: MapMan bin assignment (PLAZA 5.0)

Genes assigned to this bin (5):
unitig_21.g20261 unitig_744.g24497 unitig_52.g17434 unitig_0.g39 unitig_52.g17102

Identifier: 12.2.1.3
Parent bin: Chromatin organisation > histone chaperone activities > CAF1 histone chaperone complex
